A KEGG organism pathway
Organism: Francisella frigiditurris (Prokaryotes > Bacteria > other Gammaproteobacteria > Francisella)
Projected from a reference pathway through KEGG orthologs, so not all of it need apply to this organism.

Interactions and regulation (reference wiring, genes placed by orthology):
KX01_615 [qseC] activates KX01_1790 [qseB] by phosphorylation.

Genes:
hfq (KX01_1073): RNA chaperone Hfq [K03666]
trpE (KX01_431): anthranilate synthase component I [K01657; EC 4.1.3.27]
KX01_1155: glutamine amidotransferase of anthranilate synthase/aminodeoxychorismate synthase family protein [K01658; EC 4.1.3.27]
KX01_432: glutamine amidotransferase of anthranilate synthase/aminodeoxychorismate synthase family protein [K01658; EC 4.1.3.27]
KX01_1253: 3-deoxy-7-phosphoheptulonate synthase [K01626; EC 2.5.1.54]
KX01_615: his Kinase A domain protein [K07645; EC 2.7.13.3]
KX01_1790: hypothetical protein [K07666]
KX01_1247: amino acid permease family protein [K20265]
KX01_1792: amino acid permease family protein [K20265]
KX01_566: amino acid permease family protein [K20265]
KX01_57: amino acid permease family protein [K20265]
KX01_1600: AMP-binding enzyme family protein [K01897; EC 6.2.1.3]
fadD (KX01_1770): long-chain-fatty-acid--CoA ligase [K01897; EC 6.2.1.3]
KX01_456: ferric uptake regulator family protein [K09823]
ribD (KX01_409): riboflavin biosynthesis protein RibD [K11752; EC 3.5.4.26, 1.1.1.193]
KX01_1603: efflux transporter, outer membrane factor (OMF) lipo, NodT family protein [K18139]
yidC (KX01_242): membrane protein insertase [K03217]
secE (KX01_664): preprotein translocase, SecE subunit [K03073]
secG (KX01_341): preprotein translocase, SecG subunit [K03075]
secY (KX01_155): preprotein translocase, SecY subunit [K03076]
yajC (KX01_1217): preprotein translocase, YajC subunit [K03210]
secA (KX01_1820): preprotein translocase, SecA subunit [K03070; EC 7.4.2.8]
ftsY (KX01_636): signal recognition particle-docking protein FtsY [K03110]
secB (KX01_415): protein-export chaperone SecB [K03071]
secB (KX01_757): protein-export chaperone SecB [K03071]
ffh (KX01_1252): signal recognition particle protein [K03106; EC 3.6.5.4]
KX01_1540: acid phosphatase [K01114; EC 3.1.4.3]

This pathway is Quorum sensing - Francisella frigiditurris.
KEGG pathway frc02024
Class: Cellular Processes > Cellular community - prokaryotes

Quorum sensing (QS) is a regulatory system that allows bacteria to share information about cell density and adjust gene expression accordingly. All QS bacteria produce and release chemical signal molecules called autoinducers (AIs) that increase in concentration as a function of cell density. The most commonly studied AIs belong to one of the following three categories: acylated homoserine lactones, also referred to as AI-1, used by Gram-negative bacteria; peptide signals, used by Gram-positive bacteria; and AI-2, used by both Gram-negative and Gram-positive bacteria. QS can be divided into at least 4 steps: production of AIs by the bacterial cell; release of AIs, either actively or passively, into the surrounding environment; recognition of AIs by specific receptors; and leading to changes in gene regulation once they exceed a threshold concentration. The processes controlled by QS include virulence, competence, conjugation, antibiotic production, motility, sporulation, and biofilm formation.
